Purine nucleoside salvage in Hyalella azteca

Class: Purine metabolism. Proteins placed by automatic annotation (unreviewed entries).

Member: purine-nucleoside phosphorylase (EC 2.4.2.1). Genes: LOC108668894 (A0A8B7NDF8)
  guanosine + phosphate = alpha-D-ribose 1-phosphate + guanine [RHEA:13233]
  inosine + phosphate = alpha-D-ribose 1-phosphate + hypoxanthine [RHEA:27646]
  2'-deoxyguanosine + phosphate = 2-deoxy-alpha-D-ribose 1-phosphate + guanine [RHEA:27738]
  2'-deoxyinosine + phosphate = 2-deoxy-alpha-D-ribose 1-phosphate + hypoxanthine [RHEA:27750]
